Protein modification > O-linked glycosylation > serine/threonine O-linked glycosylation > SEC N-acetylglucosamine transferase
Galdieria sulphuraria, MapMan bin assignment (Mercator4 X4, Ensembl Plants 39)

Identifier: 18.2.2.2
Parent bin: Protein modification > O-linked glycosylation > serine/threonine O-linked glycosylation

Genes assigned to this bin (1):
- Gasu_14070 (polypeptide N-acetylglucosaminyltransferase)
